A KEGG organism pathway
Organism: Natrinema zhouii (Prokaryotes > Archaea > Methanobacteriota > Natrinema)
The steps and any description are KEGG's general ones. This genome's genes are matched to them by orthology.

## Genes
* HYG81_17960: DUF4981 domain-containing protein [K01190; EC 3.2.1.23]
* HYG81_23555: family 20 glycosylhydrolase [K12373; EC 3.2.1.52]

The pathway described above: Other glycan degradation - Natrinema zhouii
KEGG pathway nay00511
Class: Metabolism > Glycan biosynthesis and metabolism
